Pathway: Apoptosis - multiple species - Osmerus eperlanus (European smelt)
KEGG pathway oep04215
Organism: Osmerus eperlanus (European smelt) (Eukaryotes > Animals > Fishes > other Teleostei)
Genes are placed on KEGG's reference pathway by orthology. The organism may not use every step.
Class: Cellular Processes > Cell growth and death

Apoptosis is an evolutionarily conserved process used by multicellular organisms to developmentally regulate cell number or to eliminate cells that are potentially detrimental to the organism. The major players are caspases, caspase inhibitors, members of the Bcl-2 family of pro- and anti-apoptotic proteins and adaptors of the Ced-4/APAF-1 type. Mammals, by comparison with Caenorhabditis and Drosophila, exhibit highly complex extrinsic and intrinsic pathways for apoptosis induction. However, recent analyses of whole genome sequences from cnidarians (e.g. Hydra) suggest that the caspase and Bcl-2 families were already highly complex in cnidarians and that Caenorhabditis and Drosophila lost many of the genes involved in apoptosis.

## Interactions and regulation (reference wiring, genes placed by orthology)
* tnfrsf1a/si:ch211-112c15.8 activates fadd.
* fadd activates casp10 group (casp10, casp8, 134014940 [CASP8], 134036158 [CASP8]).
* casp10 group activates casp7/casp17.
* bcl2l11 inhibits bcl2b group (bcl2b, bcl2l1, 134035115 [BCL2], 134021847 [BCL2L1]).
* bcl2b group inhibits 134007727 [BAX]/zgc:153993.
* diabloa/diablob inhibits birc2/xiap.
* birc2/xiap inhibits casp9, casp7/casp17 and casp3b/casp3a.
* casp9 activates casp7/casp17 and casp3b/casp3a.
* 134026392 [HTRA2] inhibits birc2/xiap.
* septin4b/134039354 [SEPT4]/134039355 [SEPT4] inhibits birc2/xiap.
* 134007618 [CYC]/134041092 [CYC] activates apaf1.
* apaf1 activates casp9.
* mapk8a group (mapk8a, mapk8b, mapk9, mapk10) indirectly activates apaf1.
* birc7 inhibits casp7/casp17.
* nradd/ngfrb/ngfra activates fadd.

## Genes
* apaf1 (134037516): apoptotic protease-activating factor [K02084]
* 134007727: apoptosis regulator BAX [K02159]
* zgc:153993 (134028204): apoptosis regulator BAX [K02159]
* 134035115: apoptosis regulator Bcl-2 [K02161]
* bcl2b (134036655): apoptosis regulator Bcl-2 [K02161]
* casp3b (134032783): caspase 3 [K02187; EC 3.4.22.56]
* casp3a (134034170): caspase 3 [K02187; EC 3.4.22.56]
* fadd (134027667): FAS-associated death domain protein [K02373]
* boka (134011234): Bcl-2-related ovarian killer protein [K02561]
* bokb (134036338): Bcl-2-related ovarian killer protein [K02561]
* nradd (134024250): (RefSeq) tumor necrosis factor receptor superfamily member 16 [K02583]
* ngfrb (134031496): (RefSeq) nerve growth factor receptor b [K02583]
* ngfra (134040505): (RefSeq) tumor necrosis factor receptor superfamily member 16 [K02583]
* si:ch211-112c15.8 (134019371): (RefSeq) tumor necrosis factor receptor superfamily member 1A [K03158]
* tnfrsf1a (134023606): (RefSeq) tumor necrosis factor receptor superfamily member 1A [K03158]
* casp7 (134031142): caspase 7 [K04397; EC 3.4.22.60]
* casp17 (134038621): caspase 7 [K04397; EC 3.4.22.60]
* 134014940: caspase 8 [K04398; EC 3.4.22.61]
* casp10 (134017776): caspase 8 [K04398; EC 3.4.22.61]
* casp8 (134036152): caspase 8 [K04398; EC 3.4.22.61]
* 134036158: caspase 8 [K04398; EC 3.4.22.61]
* casp9 (134018721): caspase 9 [K04399; EC 3.4.22.62]
* mapk8a (134022037): (RefSeq) mitogen-activated protein kinase 8 isoform X1 [K04440; EC 2.7.11.24]
* mapk8b (134030767): (RefSeq) mitogen-activated protein kinase 8 isoform X1 [K04440; EC 2.7.11.24]
* mapk9 (134032903): (RefSeq) mitogen-activated protein kinase 9 isoform X1 [K04440; EC 2.7.11.24]
* mapk10 (134033458): (RefSeq) mitogen-activated protein kinase 10 isoform X1 [K04440; EC 2.7.11.24]
* bcl2l1 (134019435): Bcl-2-like 1 (apoptosis regulator Bcl-X) [K04570]
* 134021847: Bcl-2-like 1 (apoptosis regulator Bcl-X) [K04570]
* xiap (134033006): E3 ubiquitin-protein ligase XIAP [K04725; EC 2.3.2.27]
* becn1 (134031162): (RefSeq) beclin-1 [K08334]
* 134026392: serine protease HTRA2, mitochondrial-like [K08669; EC 3.4.21.108]
* 134007618: cytochrome c [K08738]
* 134041092: cytochrome c iso-1/iso-2-like [K08738]
* diabloa (134029478): diablo [K10522]
* diablob (134039929): diablo [K10522]
* birc6 (134022183): baculoviral IAP repeat-containing protein 6 (apollon) [K10586; EC 2.3.2.23]
* birc2 (134039969): baculoviral IAP repeat-containing protein 2/3 [K16060]
* birc7 (134018798): baculoviral IAP repeat-containing protein 7/8 [K16061]
* bcl2l11 (134022558): Bcl-2-like protein 11 [K16341]
* septin4b (134028781): (RefSeq) septin 4b isoform X1 [K16943]
* 134039354: septin-4-like [K16943]
* 134039355: septin-4-like isoform X1 [K16943]
